A KEGG organism pathway
Organism: Cytobacillus oceanisediminis (Prokaryotes > Bacteria > Bacilli > Cytobacillus)
The steps and any description are KEGG's general ones. This genome's genes are matched to them by orthology.

Reaction sequence 1:
1) GTP => 2,5-Diamino-6-(5-phospho-D-ribosylamino)pyrimidin-4(3H)-one. GTP + 4 H2O <=> Formate + 2,5-Diamino-6-(5-phospho-D-ribosylamino)pyrimidin-4(3H)-one + 2 Orthophosphate (R00425, EC 3.5.4.25). Catalysed by 3,4-dihydroxy 2-butanone 4-phosphate synthase / GTP cyclohydrolase II: A361_18440.
2) 2,5-Diamino-6-(5-phospho-D-ribosylamino)pyrimidin-4(3H)-one => 5-Amino-6-(5'-phosphoribosylamino)uracil. 2,5-Diamino-6-(5-phospho-D-ribosylamino)pyrimidin-4(3H)-one + H2O <=> 5-Amino-6-(5'-phosphoribosylamino)uracil + Ammonia (R03459, EC 3.5.4.26). Catalysed by diaminohydroxyphosphoribosylaminopyrimidine deaminase / 5-amino-6-(5-phosphoribosylamino)uracil reductase: A361_18450.
3) 5-Amino-6-(5'-phosphoribosylamino)uracil => 5-Amino-6-(5'-phospho-D-ribitylamino)uracil. 5-Amino-6-(5'-phospho-D-ribitylamino)uracil + NADP+ <=> 5-Amino-6-(5'-phosphoribosylamino)uracil + NADPH + H+ (R03458, EC 1.1.1.193). Catalysed by diaminohydroxyphosphoribosylaminopyrimidine deaminase / 5-amino-6-(5-phosphoribosylamino)uracil reductase: A361_18450.
4) 5-Amino-6-(5'-phospho-D-ribitylamino)uracil => 5-Amino-6-(1-D-ribitylamino)uracil. 5-Amino-6-(5'-phospho-D-ribitylamino)uracil + H2O <=> 5-Amino-6-(1-D-ribitylamino)uracil + Orthophosphate (R07280, EC 3.1.3.104). Catalysed by 5-amino-6-(5-phospho-D-ribitylamino)uracil phosphatase: A361_07345, A361_13375.
5) New starting compound: D-Ribulose 5-phosphate => L-3,4-Dihydroxybutan-2-one 4-phosphate. D-Ribulose 5-phosphate <=> L-3,4-Dihydroxybutan-2-one 4-phosphate + Formate (R07281, EC 4.1.99.12). Catalysed by 3,4-dihydroxy 2-butanone 4-phosphate synthase / GTP cyclohydrolase II: A361_18440.
6) 5-Amino-6-(1-D-ribitylamino)uracil + L-3,4-Dihydroxybutan-2-one 4-phosphate => 6,7-Dimethyl-8-(D-ribityl)lumazine. 5-Amino-6-(1-D-ribitylamino)uracil + L-3,4-Dihydroxybutan-2-one 4-phosphate <=> 6,7-Dimethyl-8-(D-ribityl)lumazine + 2 H2O + Orthophosphate (R04457, EC 2.5.1.78). Catalysed by 6,7-dimethyl-8-ribityllumazine synthase: ribH (A361_18435).
7) 6,7-Dimethyl-8-(D-ribityl)lumazine => Riboflavin. 2 6,7-Dimethyl-8-(D-ribityl)lumazine <=> Riboflavin + 5-Amino-6-(1-D-ribitylamino)uracil (R00066, EC 2.5.1.9). Catalysed by riboflavin synthase: A361_18445.
8) Riboflavin => FMN. ATP + Riboflavin <=> ADP + FMN (R00549, EC 2.7.1.26). Catalysed by riboflavin kinase / FMN adenylyltransferase: A361_09940.
9) FMN => FAD. ATP + FMN <=> Diphosphate + FAD (R00161, EC 2.7.7.2). Catalysed by riboflavin kinase / FMN adenylyltransferase: A361_09940.

Further reactions:
  Dimethylallyl phosphate + Reduced FMN => Prenylated FMNH2. Dimethylallyl phosphate + Reduced FMN <=> Prenylated FMNH2 + Orthophosphate (R11225, EC 2.5.1.129). Catalysed by flavin prenyltransferase: A361_12385.
  FMN => Reduced FMN. Reduced FMN + NADP+ <=> FMN + NADPH + H+ (R05706, EC 1.5.1.38). Catalysed by FMN reductase (NADPH): A361_06395.
  Dimethylallyl diphosphate => Dimethylallyl phosphate. Dimethylallyl diphosphate + H2O <=> Dimethylallyl phosphate + Orthophosphate (R12896, EC 3.6.1.-). Catalysed by ADP-ribose diphosphatase: A361_19885.
  Prenol => Dimethylallyl phosphate. Prenol + ATP <=> Dimethylallyl phosphate + ADP (R12897, EC 2.7.1.-). Catalysed by hydroxyethylthiazole kinase: A361_13360.

Name of this pathway: Riboflavin metabolism - Cytobacillus oceanisediminis
KEGG pathway bon00740
Class: Metabolism > Metabolism of cofactors and vitamins

Modules complete in this genome:
  Riboflavin biosynthesis, plants and bacteria, GTP => riboflavin/FMN/FAD (M00125)
